1-deoxy-D-xylulose 5-phosphate biosynthesis in Neomesorhizobium albiziae

Class: Metabolic intermediate biosynthesis. Proteins placed by automatic annotation (unreviewed entries).

Sub-pathway: 1-deoxy-D-xylulose 5-phosphate from D-glyceraldehyde 3-phosphate and pyruvate
Step 1 of 1: 1-deoxy-D-xylulose-5-phosphate synthase (EC 2.2.1.7). Genes: dxs (SAMN04488498_12064, A0A1I4E036)
  D-glyceraldehyde 3-phosphate + pyruvate + H(+) = 1-deoxy-D-xylulose 5-phosphate + CO2 [RHEA:12605]
